Organism: Colletotrichum graminicola M1.001. Proteins placed by automatic annotation (unreviewed entries).

Sub-pathway: phosphatidylglycerol from CDP-diacylglycerol
Step 1 of 2: CDP-diacylglycerol--glycerol-3-phosphate 1-phosphatidyltransferase (EC 2.7.8.5). Genes: GLRG_05023 (E3QG44)
  a CDP-1,2-diacyl-sn-glycerol + sn-glycerol 3-phosphate = a 1,2-diacyl-sn-glycero-3-phospho-(1'-sn-glycero-3'-phosphate) + CMP + H(+) [RHEA:12593]

Pathway: phosphatidylglycerol biosynthesis (phospholipid metabolism) in Colletotrichum graminicola M1.001.
